Citric Acid Cycle in Pelagicola litorisediminis CECT 8287
Subsystem of EMBL GEMs Pelagicola litorisediminis CECT 8287, a genome-scale metabolic model of Pelagicola litorisediminis CECT 8287. It holds 10 reactions and 10 genes.
The model file names no subsystems; reactions are grouped by the subsystem or pathway that their identifiers have in BiGG, VMH, KEGG or MetaCyc, so a group may be only a fragment of its pathway.

- CoA + S Succinyldihydrolipoamide → Succinyl-CoA + Dihydrolipoamide in the cytosol. Oxoglutarate dehydrogenase (dihydrolipoamide S-succinyltransferase) (EC 2.3.1.61), encoded by WP_085891172.1.
- ATP + CoA + Succinate ⇌ ADP + Phosphate + Succinyl-CoA in the cytosol. Succinyl-CoA synthetase (ADP-forming) (EC 6.2.1.5), encoded by WP_085891173.1 and WP_085891175.1.
- Fumarate + H2O ⇌ L-Malate in the cytosol. Fumarase (EC 4.2.1.2), encoded by WP_085893611.1.
- L-Malate + NAD+ ⇌ H+ + NADH + Oxaloacetate in the cytosol. Malate dehydrogenase (EC 1.1.1.37), encoded by WP_085891176.1.
- Acetyl-CoA + H2O + Oxaloacetate → Citrate + CoA + H+ in the cytosol. Citrate synthase (EC 2.3.3.3), encoded by WP_085890852.1.
- Citrate ⇌ Isocitrate in the cytosol. Aconitase (EC 4.2.1.3), encoded by WP_085891994.1.
- Cis-Aconitate + H2O ⇌ Isocitrate in the cytosol. Aconitase (half-reaction B, Isocitrate hydro-lyase) (EC 4.2.1.3), encoded by WP_085891994.1.
- Isocitrate + NADP+ ⇌ 2-Oxoglutarate + CO2 + NADPH in the cytosol. Isocitrate dehydrogenase (NADP) (EC 1.1.1.42), encoded by WP_085890699.1 or WP_085890700.1.
- Citrate ⇌ Cis-Aconitate + H2O in the cytosol. Aconitase (half-reaction A, Citrate hydro-lyase) (EC 4.2.1.3), encoded by WP_085891994.1.
- FADH2 + Fumarate → FAD + Succinate in the cytosol. Succinate dehydrogenase (EC 1.3.5.1), encoded by WP_085892781.1.